Lipoprotein biosynthesis (signal peptide cleavage) in Psychrobacter arcticus 273-4

Class: Protein modification. Proteins placed by automatic annotation (unreviewed entries).

Other members. Genes: lspA (Psyc_0363, Q4FUS6)
